Pyrimidine salvage in Candidatus Levybacteria bacterium

Genome GCA_016432345.1 (Other_Bacteria); 2 of 11 orthologous groups present.

- DeoA, Thymidine phosphorylase (COG0213; EC 2.4.2.4): HYV37_01115 (QQG40907.1, 428 aa)
  thymidine + phosphate = 2-deoxy-alpha-D-ribose 1-phosphate + thymine
- NrdA, Ribonucleotide reductase alpha subunit (COG0209; EC 1.17.4.1): HYV37_00500 (QQG40790.1, 1137 aa)
  a 2'-deoxyribonucleoside 5'-diphosphate + [thioredoxin]-disulfide + H2O = a ribonucleoside 5'-diphosphate + [thioredoxin]-dithiol
Not found in this genome: Cdd (COG0295), SsnA (COG0402), Upp (COG0035), PyrR (COG2065), Udk (COG0572), NrdB (COG0208), Tdk (COG1435), Udp (COG2820), URH1 (COG1957)
